Candida_intermedia (sint-GEM): N-Glycan biosynthesis
Organism: Sungouiella intermedia
3 reactions and 3 genes.

1. beta-1,4 mannosyltransferase (r_0228), EC 2.4.1.142
   GDP-alpha-D-mannose + N,N'-diacetylchitobiosyldiphosphodolichol => beta-D-mannosyldiacetylchitobiosyldiphosphodolichol + GDP  (cytoplasm)
   Genes: YBR110W [Candida_intermedia@Seq_3244]
   Evidence: PMID 6368538

2. dolichol kinase (r_0360), EC 2.7.1.108
   CTP + dolichol => CDP + dolichyl phosphate + H+  (cytoplasm)
   Genes: YMR013C [Candida_intermedia@Seq_530]

3. dolichyl-phosphate D-mannosyltransferase (r_0361), EC 2.4.1.83
   dolichyl phosphate [cytoplasm] + GDP-alpha-D-mannose [cytoplasm] => dolichyl D-mannosyl phosphate [endoplasmic reticulum] + GDP [cytoplasm]
   Genes: YPR183W [Candida_intermedia@Seq_676]

Genes: YBR110W, YMR013C, YPR183W